Organism: Manihot esculenta
Source: MapMan bin assignment (MapMan store resource 540)

Genes assigned to this bin (2):
- LOC110623731 (SNF1-related protein kinase regulatory subunit gamma-1-like)
- LOC110617193 (SNF1-related protein kinase regulatory subunit gamma-1)

MapMan bin: Multi-process regulation > SnRK1-kinase regulatory system > SnRK1 protein kinase complex > regulatory subunit gamma
Identifier: 27.3.1.3
Parent bin: Multi-process regulation > SnRK1-kinase regulatory system > SnRK1 protein kinase complex
